Protoporphyrin-IX biosynthesis in Planktothrix paucivesiculata PCC 9631

Class: Porphyrin-containing compound metabolism. Proteins placed by automatic annotation (unreviewed entries).

Sub-pathway: 5-aminolevulinate from L-glutamyl-tRNA(Glu)
Step 1 of 2: glutamyl-tRNA reductase (EC 1.2.1.70). Genes: hemA (PL9631_420018, A0A7Z9BPB0)
  (S)-4-amino-5-oxopentanoate + tRNA(Glu) + NADP(+) = L-glutamyl-tRNA(Glu) + NADPH + H(+) [RHEA:12344]
Step 2 of 2: glutamate-1-semialdehyde 2,1-aminomutase (EC 5.4.3.8). Genes: hemL (PL9631_1060028, A0A7Z9BMV9)
  (S)-4-amino-5-oxopentanoate = 5-aminolevulinate [RHEA:14265]

Sub-pathway: coproporphyrinogen-III from 5-aminolevulinate
Step 1 of 4: porphobilinogen synthase (EC 4.2.1.24). Genes: hemB (PL9631_1010041, A0A7Z9BEL5)
  2 5-aminolevulinate = porphobilinogen + 2 H2O + H(+) [RHEA:24064]
Step 4 of 4: uroporphyrinogen decarboxylase (EC 4.1.1.37). Genes: hemE (PL9631_660142, A0A7Z9BWC1)
  uroporphyrinogen III + 4 H(+) = coproporphyrinogen III + 4 CO2 [RHEA:19865]

Sub-pathway: protoporphyrinogen-IX from coproporphyrinogen-III (AdoMet route)
Step 1 of 1: coproporphyrinogen dehydrogenase (EC 1.3.98.3). Genes: hemN (PL9631_940149, A0A7Z9C458)
  coproporphyrinogen III + 2 S-adenosyl-L-methionine = protoporphyrinogen IX + 2 5'-deoxyadenosine + 2 L-methionine + 2 CO2 [RHEA:15425]

Sub-pathway: protoporphyrinogen-IX from coproporphyrinogen-III (O2 route)
Step 1 of 1: coproporphyrinogen oxidase (EC 1.3.3.3). Genes: hemF (PL9631_420009, A0A7Z9BTR8)
  coproporphyrinogen III + O2 + 2 H(+) = protoporphyrinogen IX + 2 CO2 + 2 H2O [RHEA:18257]

Sub-pathway: protoporphyrin-IX from protoporphyrinogen-IX
Step 1 of 1. Genes: PL9631_940150 (A0A7Z9BYZ7)
  protoporphyrinogen IX + 3 A = protoporphyrin IX + 3 AH2 [RHEA:62000]
